Organism: Zostera marina
Source: MapMan bin assignment (PLAZA 5.0)

Genes assigned to this bin (1):
- Zosma01g20210

MapMan bin: Cell cycle organisation > cytokinesis > phragmoplast microtubule organization > protein kinase (RUK)
Identifier: 13.4.3.3
Parent bin: Cell cycle organisation > cytokinesis > phragmoplast microtubule organization
